(R,R)-butane-2,3-diol biosynthesis in Poriferisphaera corsica

Class: Polyol metabolism. Proteins placed by automatic annotation (unreviewed entries).

Sub-pathway: (R,R)-butane-2,3-diol from pyruvate
Step 2 of 3: acetolactate decarboxylase (EC 4.1.1.5). Genes: aldB_2 (KS4_36230, A0A517YZ74), aldB_1 (KS4_36180, A0A517YZ82)
  (2S)-2-acetolactate + H(+) = (R)-acetoin + CO2 [RHEA:21580]
